1-deoxy-D-xylulose 5-phosphate biosynthesis in Planococcus massiliensis

Class: Metabolic intermediate biosynthesis. Proteins placed by automatic annotation (unreviewed entries).

Sub-pathway: 1-deoxy-D-xylulose 5-phosphate from D-glyceraldehyde 3-phosphate and pyruvate
Step 1 of 1: 1-deoxy-D-xylulose-5-phosphate synthase (EC 2.2.1.7). Genes: dxs (BN1080_01868, A0A098ENQ0)
  D-glyceraldehyde 3-phosphate + pyruvate + H(+) = 1-deoxy-D-xylulose 5-phosphate + CO2 [RHEA:12605]
